Organism: Salipiger abyssi. Proteins placed by automatic annotation (unreviewed entries).

Sub-pathway: heme O from protoheme
Step 1 of 1: heme o synthase (EC 2.5.1.141). Genes: ctaB (Ga0080574_TMP1224, A0A1P8UQD9)
  heme b + (2E,6E)-farnesyl diphosphate + H2O = Fe(II)-heme o + diphosphate [RHEA:28070]

Pathway: heme O biosynthesis (porphyrin-containing compound metabolism) in Salipiger abyssi.
